One subsystem of Gut microbiome atlas model msp_1407, a genome-scale metabolic model of unclassified Lachnospiraceae (metagenomic species pangenome msp_1407): 6 reactions.
The model file names no subsystems; reactions are grouped by the subsystem or pathway that their identifiers have in BiGG, VMH, KEGG or MetaCyc, so a group may be only a fragment of its pathway.

1. 2,5-dioxopentanoate:NADP+ 5-oxidoreductase, EC 1.2.1.26
   H2O + NADP + 2,5-Dioxopentanoate -> NADPH + 2-Oxoglutarate + 2 H+  (cytosol)

2. D-xylose:NADP+ 1-oxidoreductase, EC 1.1.1.179
   NADP + Xylose <-> NADPH + H+ + D-Xylonolactone  (cytosol)

3. 2-Dehydro-3-deoxy-D-gluconate:NAD+ 5-oxidoreductase, EC 1.1.1.125, 1.1.1.127
   NADH + H+ + 2,5-Diketo-3-deoxy-D-gluconate -> NAD + 2-keto-3-deoxygluconate  (cytosol)

4. D-mannonate hydro-lyase, EC 4.2.1.8
   D-Mannonate -> H2O + 2-keto-3-deoxygluconate  (cytosol)

5. beta-D-Glucuronoside glucuronosohydrolase, EC 3.2.1.31
   H2O + Glucuronide -> Alcohol + Glucuronate  (cytosol)

6. D-Glucuronate ketol-isomerase, EC 5.3.1.12
   Glucuronate <-> D-Fructuronate  (cytosol)

Subsystem: Pentose and glucuronate interconversions